AGORA2 Providencia burhodogranariea DSM 19968: CoA synthesis
Organism: Providencia burhodogranariea DSM 19968
11 reactions and 11 genes.
Reactions are grouped by the subsystem they have in other AGORA2 strains.

1. 3-methyl-2-oxobutanoate hydroxymethyltransferase, EC 2.1.2.11
   3-methyl-2-oxobutanoate + H2O + 5,10-Methylenetetrahydrofolate → 2-Dehydropantoate + 5,6,7,8-Tetrahydrofolate  (cytoplasm)
   Genes: OOA_RS00525

2. 2 dehydropantoate 2 reductase, EC 1.1.1.169
   2-Dehydropantoate + H+ + NADPH ⇌ NADP+ + (R)-Pantoate  (cytoplasm)
   Genes: OOA_RS10770 or OOA_RS16770

3. pantothenate synthase, EC 6.3.2.1
   beta-alanine + ATP + (R)-Pantoate → AMP + H+ + (R)-Pantothenate + Diphosphate  (cytoplasm)
   Genes: OOA_RS00520

4. Pantothenate Kinase, EC 2.7.1.33
   ATP + (R)-Pantothenate → D-4-Phosphopantothenate + ADP + H+  (cytoplasm)
   Genes: OOA_RS19400

5. Phosphopantothenate-Cysteine Ligase, EC 6.3.2.-, 6.3.2.5
   D-4-Phosphopantothenate + ATP + L-cysteine → N-((R)-4-Phosphopantothenoyl)-L-cysteine + AMP + H+ + Diphosphate  (cytoplasm)
   Genes: OOA_RS18080

6. Phosphopantothenoylcysteine Decarboxylase, EC 4.1.1.36
   N-((R)-4-Phosphopantothenoyl)-L-cysteine + H+ → CO2 + Pantetheine 4-phosphate  (cytoplasm)
   Genes: OOA_RS18080 and OOA_RS18080

7. Phosphopantetheine Adenylyltransferase (Ec 2.7.7.3)
   ATP + H+ + Pantetheine 4-phosphate → Dephospho-CoA + Diphosphate  (cytoplasm)
   Genes: OOA_RS18020

8. Dephospho Coenzyme A Kinase, EC 2.7.1.24
   ATP + Dephospho-CoA → ADP + CoA + H+  (cytoplasm)
   Genes: OOA_RS01590

9. (R)-4-Phosphopantothenate:L-Cysteine Ligase Ec:6.3.2.5
   D-4-Phosphopantothenate + CTP + L-cysteine → N-((R)-4-Phosphopantothenoyl)-L-cysteine + CMP + H+ + Diphosphate  (cytoplasm)
   Genes: OOA_RS18080

10. acyl-carrier protein synthase, EC 2.7.8.7
   apoprotein + CoA → acyl carrier protein + H+ + adenosine 3,5-bismonophosphate(4-)  (cytoplasm)
   Genes: OOA_RS08775 or OOA_RS02250

11. [acyl-carrier-protein] phosphodiesterase, EC 3.1.4.14
   acyl carrier protein + H2O → apoprotein + H+ + Pantetheine 4-phosphate  (cytoplasm)
   Genes: OOA_RS16690